Organism: Halorubrum hochstenium ATCC 700873. Proteins placed by automatic annotation (unreviewed entries).

Sub-pathway: AMP from IMP
Step 1 of 2: adenylosuccinate synthase (EC 6.3.4.4). Genes: purA (C467_01928, M0FR14)
  IMP + L-aspartate + GTP = N(6)-(1,2-dicarboxyethyl)-AMP + GDP + phosphate + 2 H(+) [RHEA:15753]

Pathway: AMP biosynthesis via de novo pathway (purine metabolism) in Halorubrum hochstenium ATCC 700873.
